Peptidoglycan recycling in Photobacterium swingsii

Class: Cell wall biogenesis. Proteins placed by automatic annotation (unreviewed entries).

Member: N-acetylglucosamine kinase (EC 2.7.1.59). Genes: nagK (C9I94_03910, A0A0J8VFT0)
  N-acetyl-D-glucosamine + ATP = N-acetyl-D-glucosamine 6-phosphate + ADP + H(+) [RHEA:17417]
Member: anhydro-N-acetylmuramic acid kinase (EC 2.7.1.170). Genes: anmK (C9I94_04485, A0A0J8VCL6)
  1,6-anhydro-N-acetyl-beta-muramate + ATP + H2O = N-acetyl-D-muramate 6-phosphate + ADP + H(+) [RHEA:24952]
Member: N-acetylmuramic acid 6-phosphate etherase (EC 4.2.1.126). Genes: murQ (C9I94_17710, A0A2T3P3A5)
  N-acetyl-D-muramate 6-phosphate + H2O = N-acetyl-D-glucosamine 6-phosphate + (R)-lactate [RHEA:26410]
Member: UDP-N-acetylmuramate L-alanyl-gamma-D-glutamyl-meso-2,6-diaminoheptanedioate ligase (EC 6.3.2.45). Genes: mpl (C9I94_19920, A0A0J8XX22)
  UDP-N-acetyl-alpha-D-muramate + L-alanyl-gamma-D-glutamyl-meso-2,6-diaminopimelate + ATP = UDP-N-acetyl-alpha-D-muramoyl-L-alanyl-gamma-D-glutamyl-meso-2,6-diaminopimelate + ADP + phosphate + H(+) [RHEA:29563]
Other members. Genes: nagZ (C9I94_11335, A0A0J8V8F8)
